LOC105170726 targets
Sesamum indicum, PlantRegMap

Product: GATA transcription factor 11
Method: promoter scan with the factor's binding motif, no further support

Genes with the motif in their promoter (214):
LOC105155263, LOC105155384, LOC105155446, LOC105155547, LOC105155623, LOC105155643, LOC105155662, LOC105155812, LOC105155922, LOC105155933, LOC105156033, LOC105156095, LOC105156454, LOC105156535, LOC105156663, LOC105156794, LOC105156988, LOC105157039, LOC105157073, LOC105157247, LOC105157343, LOC105157346, LOC105157580, LOC105157678, LOC105157856,
LOC105157922, LOC105157925, LOC105157966, LOC105157968, LOC105157995, LOC105158159, LOC105158201, LOC105158434, LOC105158437, LOC105158443, LOC105158842, LOC105158843, LOC105159019, LOC105159162, LOC105159197, LOC105159215, LOC105159322, LOC105159361, LOC105159403, LOC105159427, LOC105159483, LOC105159700, LOC105159715, LOC105159940, LOC105160110,
LOC105160176, LOC105160281, LOC105160372, LOC105160442, LOC105160498, LOC105160511, LOC105160663, LOC105160910, LOC105160922, LOC105160956, LOC105160997, LOC105161003, LOC105161137, LOC105161925, LOC105161965, LOC105161990, LOC105162063, LOC105162172, LOC105162230, LOC105162475, LOC105162494, LOC105162495, LOC105162498, LOC105162508, LOC105162557,
LOC105162587, LOC105162805, LOC105162888, LOC105163339, LOC105163357, LOC105163551, LOC105163601, LOC105163768, LOC105163837, LOC105163870, LOC105163959, LOC105164042, LOC105164064, LOC105164108, LOC105164289, LOC105164535, LOC105164648, LOC105164720, LOC105164828, LOC105164940, LOC105164987, LOC105164997, LOC105165005, LOC105165070, LOC105165086,
LOC105165451, LOC105165452, LOC105165614, LOC105166026, LOC105166028, LOC105166114, LOC105166161, LOC105166442, LOC105166565, LOC105166599, LOC105166634, LOC105166792, LOC105167318, LOC105167366, LOC105167592, LOC105167784, LOC105167856, LOC105167933, LOC105168167, LOC105168233, LOC105168515, LOC105168585, LOC105168677, LOC105168729, LOC105169007,
LOC105169045, LOC105169110, LOC105169888, LOC105169974, LOC105170029, LOC105170070, LOC105170251, LOC105170291, LOC105170352, LOC105170561, LOC105170696, LOC105170735, LOC105170767, LOC105170835, LOC105170958, LOC105171018, LOC105171056, LOC105171116, LOC105171211, LOC105171416, LOC105171442, LOC105171773, LOC105172005, LOC105172058, LOC105172061,
LOC105172272, LOC105172463, LOC105172476, LOC105172647, LOC105172796, LOC105172919, LOC105172960, LOC105172987, LOC105173151, LOC105173465, LOC105173481, LOC105173851, LOC105173852, LOC105173891, LOC105174040, LOC105174117, LOC105174187, LOC105174365, LOC105174383, LOC105174521, LOC105174776, LOC105174781, LOC105174871, LOC105175113, LOC105175121,
LOC105175131, LOC105175274, LOC105175360, LOC105175485, LOC105175708, LOC105175735, LOC105175755, LOC105176026, LOC105176074, LOC105176093, LOC105176253, LOC105176398, LOC105176459, LOC105176493, LOC105176503, LOC105176759, LOC105176855, LOC105176965, LOC105177035, LOC105177198, LOC105177239, LOC105177298, LOC105177395, LOC105177694, LOC105177881,
LOC105178201, LOC105178518, LOC105178880, LOC105178892, LOC105179612, LOC105179658, LOC105179677, LOC105180104, TRNAA-AGC, TRNAG-CCC, TRNAK-UUU, TRNAL-UAA, TRNAN-GUU, TRNAP-AGG
